MapMan bin: Phytohormone action > gibberellin > perception and signal transduction
Species: Zoysia japonica ssp. nagirizaki
Database: MapMan bin assignment (PLAZA 5.0)
Identifier: 11.6.2
Parent bin: Phytohormone action > gibberellin
Child terms with annotated genes: Phytohormone action > gibberellin > perception and signal transduction > signal transducer (DELLA) (4); Phytohormone action > gibberellin > perception and signal transduction > substrate adaptor of SCF ubiquitin ligase (SLY) (4)

Phytohormone action > gibberellin > perception and signal transduction > signal transducer (DELLA) (4):
Zjn_sc00013.1.g01680.1.am.mk Zjn_sc00130.1.g00290.1.am.mk Zjn_sc00036.1.g00820.1.am.mk Zjn_sc00014.1.g01600.1.am.mk

Phytohormone action > gibberellin > perception and signal transduction > substrate adaptor of SCF ubiquitin ligase (SLY) (4):
Zjn_sc00002.1.g11650.1.am.mk, Zjn_sc00003.1.g09420.1.sm.mk, Zjn_sc00037.1.g03200.1.sm.mk, Zjn_sc00002.1.g01040.1.cf-es.mkhc
